# Fam163a
Organism: Mus musculus (translated from human by orthology)
Identifier: Q8CAA5
Protein name: Protein FAM163A

Regulation collected from pathway and interaction resources:
1. Ar (Androgen receptor) regulates transcription of Fam163a [HTRIdb; PMID 20610535]